Organism: Olea europaea
Source: MapMan bin assignment (PLAZA 5.0)

Genes assigned to this bin (2):
- Oeu002760.2
- Oeu044421.3

MapMan bin: RNA biosynthesis > RNA polymerase II-dependent transcription > transcription initiation > TFIIf basal transcription factor heterodimer > subunit alpha
Identifier: 15.3.3.4.1
Parent bin: RNA biosynthesis > RNA polymerase II-dependent transcription > transcription initiation > TFIIf basal transcription factor heterodimer
